# Starch and sucrose metabolism - Taylorella asinigenitalis MCE3
KEGG pathway tas00500
Organism: Taylorella asinigenitalis MCE3 (Prokaryotes > Bacteria > Betaproteobacteria > Taylorella)
Genes are placed on KEGG's reference pathway by orthology. The organism may not use every step.
Class: Metabolism > Carbohydrate metabolism

[Reactions]
- D-Glucose 1-phosphate => UDP-glucose. UTP + D-Glucose 1-phosphate <=> Diphosphate + UDP-glucose (R00289, EC 2.7.7.9). Catalysed by UTP--glucose-1-phosphate uridylyltransferase: TASI_1243.
- D-Glucose 1-phosphate <=> D-Glucose 6-phosphate (R08639, EC 5.4.2.2). Catalysed by phosphomannomutase / phosphoglucomutase: TASI_0329.
- D-Glucose 6-phosphate <=> D-Fructose 6-phosphate (R00771, EC 5.3.1.9). Catalysed by glucose-6-phosphate isomerase: TASI_1244.
